# Drug metabolism - cytochrome P450 - Vulpes lagopus (Arctic fox)
KEGG pathway vlg00982
Organism: Vulpes lagopus (Arctic fox) (Eukaryotes > Animals > Mammals > Carnivora)
Genes are placed on KEGG's reference pathway by orthology. The organism may not use every step.
Class: Metabolism > Xenobiotics biodegradation and metabolism

Reactions:
- Morphine (BAN) => Morphine-3-glucuronide. Morphine + UDP-glucuronate <=> Morphine-3-glucuronide + UDP (R08262, EC 2.4.1.17). Catalysed by glucuronosyltransferase: 121473053, 121473054, 121473055, UGT2A1 (121474084), 121496936, 121496937, 121496938, 121496939, 121497065, 121497067.
- Morphine (BAN) => Morphine-6-glucuronide. Morphine + UDP-glucuronate <=> Morphine-6-glucuronide + UDP (R08263, EC 2.4.1.17). Catalysed by glucuronosyltransferase: 121473053, 121473054, 121473055, UGT2A1, 121496936, 121496937, 121496938, 121496939, 121497065, 121497067.
- Codeine (USP) => Codeine-6-glucuronide. UDP-glucuronate + Codeine <=> UDP + Codeine-6-glucuronide (R08261, EC 2.4.1.17). Catalysed by glucuronosyltransferase: 121473053, 121473054, 121473055, UGT2A1, 121496936, 121496937, 121496938, 121496939, 121497065, 121497067.
- Tamoxifen (INN) => Tamoxifen N-oxide. Tamoxifen + Oxygen + NADPH + H+ <=> Tamoxifen N-oxide + NADP+ + H2O (R08266, EC 1.14.13.8). Catalysed by dimethylaniline monooxygenase (N-oxide forming) / hypotaurine monooxygenase: 121471527, FMO2 (121489668), 121489688, FMO1 (121489701), 121489713, FMO4 (121489861), FMO5 (121491339).
- Aldophosphamide => 4-Glutathionyl cyclophosphamide. Aldophosphamide + Glutathione <=> 4-Glutathionyl cyclophosphamide + H2O (R08280, EC 2.5.1.18). Catalysed by glutathione S-transferase: MGST3 (121471963), 121475214, GSTT2B (121475225), 121475779, 121475780, 121475837, 121479439, MGST1 (121479992), GSTO1 (121480721), 121483854, 121484199, 121488295, GSTM3 (121488379), 121493085, 121493092, 121493106, MGST2 (121493889), GSTA4 (121495003), 121500598; prostaglandin-H2 D-isomerase / glutathione transferase: HPGDS (121492802); glutathione S-transferase kappa 1: 121482109, GSTK1 (121488918); glutathione S-transferase P: 121472289, 121474755, 121489250, 121492960, 121493582, 121497865, 121498757, 121501330.
- Aldophosphamide => Alcophosphamide. Aldophosphamide + NADH + H+ <=> Alcophosphamide + NAD+ (R08281, EC 1.1.1.1). Catalysed by S-(hydroxymethyl)glutathione dehydrogenase / alcohol dehydrogenase: 121478154, 121479114, 121493036; alcohol dehydrogenase 1/7: 121493659; alcohol dehydrogenase 4: ADH4 (121493658).
- Aldophosphamide => Carboxyphosphamide. Aldophosphamide + NAD+ + H2O <=> Carboxyphosphamide + NADH + H+ (R08282, EC 1.2.1.5). Catalysed by aldehyde dehydrogenase (NAD(P)+): ALDH3B2 (121471768), ALDH3B1 (121472236), ALDH3A1 (121499492).
- Aldophosphamide => Carboxyphosphamide. Aldophosphamide + NADP+ + H2O <=> Carboxyphosphamide + NADPH + H+ (R08283, EC 1.2.1.5). Catalysed by aldehyde dehydrogenase (NAD(P)+): ALDH3B2, ALDH3B1, ALDH3A1.
- Lidocaine (JP19/USP/INN) => Monoethylglycinexylidide. Lidocaine <=> Monoethylglycinexylidide (R08293, EC 1.14.14.1). Catalysed by cytochrome P450 family 1 subfamily A2: 121484959.
- Lidocaine (JP19/USP/INN) => 3-Hydroxylidocaine. Lidocaine + NADPH + Oxygen + H+ <=> 3-Hydroxylidocaine + NADP+ + H2O (R08294, EC 1.14.14.1). Catalysed by cytochrome P450 family 1 subfamily A2: 121484959.
- Felbamate (USPINN) => p-Hydroxyfelbamate. Felbamate + NADPH + H+ + Oxygen <=> p-Hydroxyfelbamate + NADP+ + H2O (R08303, EC 1.14.14.-). Catalysed by cytochrome P450 family 2 subfamily E1: 121485389.
- Felbamate (USPINN) => 2-Hydroxyfelbamate. Felbamate + NADPH + H+ + Oxygen <=> 2-Hydroxyfelbamate + NADP+ + H2O (R08304, EC 1.14.14.-). Catalysed by cytochrome P450 family 2 subfamily E1: 121485389.
- 2-Phenyl-1,3-propanediol monocarbamate => 3-Carbamoyl-2-phenylpropionaldehyde. 2-Phenyl-1,3-propanediol monocarbamate + NAD+ <=> 3-Carbamoyl-2-phenylpropionaldehyde + NADH + H+ (R08306, EC 1.1.1.1). Catalysed by S-(hydroxymethyl)glutathione dehydrogenase / alcohol dehydrogenase: 121478154, 121479114, 121493036; alcohol dehydrogenase 1/7: 121493659; alcohol dehydrogenase 4: ADH4.
- 3-Carbamoyl-2-phenylpropionaldehyde => 3-Carbamoyl-2-phenylpropionic acid. 3-Carbamoyl-2-phenylpropionaldehyde + NAD+ + H2O <=> 3-Carbamoyl-2-phenylpropionic acid + NADH + H+ (R08307, EC 1.2.1.5). Catalysed by aldehyde dehydrogenase (NAD(P)+): ALDH3B2, ALDH3B1, ALDH3A1.
- 4-Hydroxy-5-phenyltetrahydro-1,3-oxazin-2-one => 5-Phenyl-1,3-oxazinane-2,4-dione. 4-Hydroxy-5-phenyltetrahydro-1,3-oxazin-2-one + NAD+ <=> 5-Phenyl-1,3-oxazinane-2,4-dione + NADH + H+ (R08310, EC 1.1.1.1). Catalysed by S-(hydroxymethyl)glutathione dehydrogenase / alcohol dehydrogenase: 121478154, 121479114, 121493036; alcohol dehydrogenase 1/7: 121493659; alcohol dehydrogenase 4: ADH4.
- Didemethylcitalopram => Citalopram aldehyde. Didemethylcitalopram + H2O + Oxygen <=> Citalopram aldehyde + Ammonia + Hydrogen peroxide (R08348, EC 1.4.3.4). Catalysed by monoamine oxidase: MAOB (121482886), MAOA (121482950).
- Citalopram aldehyde => Citalopram propionic acid. Citalopram aldehyde + H2O + Oxygen <=> Citalopram propionic acid + Hydrogen peroxide (R08349, EC 1.2.3.1). Catalysed by aldehyde oxidase: 121480502, 121480828.
- Demethylcitalopram => Citalopram aldehyde. Demethylcitalopram + Oxygen + H2O <=> Citalopram aldehyde + Methylamine + Hydrogen peroxide (R08347, EC 1.4.3.4). Catalysed by monoamine oxidase: MAOB, MAOA.
- Citalopram (USP/INN) => Citalopram aldehyde. Citalopram + Oxygen + H2O <=> Citalopram aldehyde + Dimethylamine + Hydrogen peroxide (R08346, EC 1.4.3.4). Catalysed by monoamine oxidase: MAOB, MAOA.
